Carbon fixation pathways in prokaryotes - Staphylococcus agnetis
KEGG pathway sagq00720
Organism: Staphylococcus agnetis (Prokaryotes > Bacteria > Bacilli > Staphylococcus)
The steps and any description are KEGG's general ones. This genome's genes are matched to them by orthology.
Class: Metabolism > Energy metabolism

[Phosphate acetyltransferase-acetate kinase pathway, acetyl-CoA => acetate (module M00579, complete in this genome)]
1) Acetyl-CoA <=> Acetyl phosphate. Acetyl-CoA + Orthophosphate <=> CoA + Acetyl phosphate (R00230, EC 2.3.1.8). Catalysed by phosphate acetyltransferase: pta (EP23_11455).
2) Acetyl phosphate <=> Acetate. ATP + Acetate <=> ADP + Acetyl phosphate (R00315, EC 2.7.2.1). Catalysed by acetate kinase: EP23_04325.

[Reductive citrate cycle (Arnon-Buchanan cycle) (module M00173, partly present)]
1) Acetyl-CoA => Pyruvate. 2 Reduced ferredoxin + Acetyl-CoA + CO2 + 2 H+ <=> 2 Oxidized ferredoxin + Pyruvate + CoA (R01196, EC 1.2.7.11). Catalysed by 2-oxoglutarate/2-oxoacid ferredoxin oxidoreductase subunit alpha: EP23_02495; 2-oxoglutarate/2-oxoacid ferredoxin oxidoreductase subunit beta: EP23_02500.
2) Pyruvate => Phosphoenolpyruvate. ATP + Pyruvate + Orthophosphate <=> AMP + Phosphoenolpyruvate + Diphosphate (R00206, EC 2.7.9.1). Catalysed by pyruvate, orthophosphate dikinase: EP23_10700.
3) Phosphoenolpyruvate => Oxaloacetate. Reaction R00345. No gene is listed for this step.
Alternative to steps 2-3: Pyruvate => Oxaloacetate. ATP + Pyruvate + HCO3- <=> ADP + Orthophosphate + Oxaloacetate (R00344, EC 6.4.1.1). Catalysed by pyruvate carboxylase: EP23_01680.
4) Oxaloacetate => (S)-Malate. (S)-Malate + NAD+ <=> Oxaloacetate + NADH + H+ (R00342, EC 1.1.1.37). Catalysed by malate dehydrogenase: mdh (EP23_11905).
5) (S)-Malate <=> Fumarate. (S)-Malate <=> Fumarate + H2O (R01082, EC 4.2.1.2). Catalysed by fumarate hydratase, class II: fumC (EP23_05280).
6) Fumarate <=> Succinate. Quinone + Succinate <=> Hydroquinone + Fumarate (R02164, EC 1.3.5.1). Catalysed by succinate dehydrogenase flavoprotein subunit: sdhA (EP23_01805); succinate dehydrogenase iron-sulfur subunit: sdhB (EP23_01810); succinate dehydrogenase cytochrome b subunit: EP23_01800.
7) Succinate => Succinyl-CoA. ATP + Succinate + CoA <=> ADP + Orthophosphate + Succinyl-CoA (R00405, EC 6.2.1.5). Catalysed by succinyl-CoA synthetase alpha subunit: sucD (EP23_02265); succinyl-CoA synthetase beta subunit: sucC (EP23_02260).
8) Succinyl-CoA => 2-Oxoglutarate. 2 Reduced ferredoxin + Succinyl-CoA + CO2 + 2 H+ <=> 2 Oxidized ferredoxin + 2-Oxoglutarate + CoA (R01197, EC 1.2.7.11, 1.2.7.3). Catalysed by 2-oxoglutarate/2-oxoacid ferredoxin oxidoreductase subunit alpha: EP23_02495; 2-oxoglutarate/2-oxoacid ferredoxin oxidoreductase subunit beta: EP23_02500.
9) 2-Oxoglutarate => Isocitrate. Isocitrate + NADP+ <=> 2-Oxoglutarate + CO2 + NADPH + H+ (R00267, EC 1.1.1.42). Catalysed by isocitrate dehydrogenase: icd (EP23_04250).
10) Isocitrate => cis-Aconitate. Isocitrate <=> cis-Aconitate + H2O (R01900, EC 4.2.1.3). Catalysed by aconitate hydratase: acnA (EP23_02790).
11) cis-Aconitate => Citrate. Citrate <=> cis-Aconitate + H2O (R01325, EC 4.2.1.3). Catalysed by aconitate hydratase: acnA.
12) Citrate => (3S)-Citryl-CoA. Reaction R01322. No gene is listed for this step.
13) (3S)-Citryl-CoA => Oxaloacetate + Acetyl-CoA. Reaction R00354. No gene is listed for this step.

[Further reactions]
Acetyl-CoA => Malonyl-CoA. ATP + Acetyl-CoA + HCO3- <=> ADP + Orthophosphate + Malonyl-CoA (R00742, EC 6.4.1.2). Catalysed by acetyl-CoA carboxylase, biotin carboxylase subunit: accC (EP23_03475), EP23_03875; acetyl-CoA carboxylase carboxyl transferase subunit alpha: EP23_04270; acetyl-CoA carboxylase carboxyl transferase subunit beta: EP23_04275; acetyl-CoA carboxylase biotin carboxyl carrier protein: accB (EP23_03480), EP23_03880.
Acetoacetyl-CoA => Acetyl-CoA. 2 Acetyl-CoA <=> CoA + Acetoacetyl-CoA (R00238, EC 2.3.1.9). Catalysed by acetyl-CoA C-acetyltransferase: EP23_11380.
Formate + Tetrahydrofolate => 10-Formyltetrahydrofolate. Tetrahydrofolate + Formate + ATP <=> ADP + Orthophosphate + 10-Formyltetrahydrofolate (R00943, EC 6.3.4.3). Catalysed by formate--tetrahydrofolate ligase: EP23_04430.
10-Formyltetrahydrofolate => 5,10-Methenyltetrahydrofolate. 5,10-Methenyltetrahydrofolate + H2O <=> 10-Formyltetrahydrofolate + H+ (R01655, EC 3.5.4.9). Catalysed by methylenetetrahydrofolate dehydrogenase (NADP+) / methenyltetrahydrofolate cyclohydrolase: folD (EP23_01425).
5,10-Methenyltetrahydrofolate => 5,10-Methylenetetrahydrofolate. 5,10-Methylenetetrahydrofolate + NADP+ <=> 5,10-Methenyltetrahydrofolate + NADPH (R01220, EC 1.5.1.5). Catalysed by methylenetetrahydrofolate dehydrogenase (NADP+) / methenyltetrahydrofolate cyclohydrolase: folD.
Acetate => Acetyl-CoA. ATP + Acetate + CoA <=> AMP + Diphosphate + Acetyl-CoA (R00235, EC 6.2.1.1). Catalysed by acetyl-CoA synthetase: acsA (EP23_04435), EP23_09230.

[Modules complete in this genome]
Phosphate acetyltransferase-acetate kinase pathway, acetyl-CoA => acetate (M00579)
